Organism: Succiniclasticum ruminis DSM 9236. Proteins placed by automatic annotation (unreviewed entries).

Sub-pathway: UDP from UMP (UMPK route)
Step 1 of 1: UMP kinase (EC 2.7.4.22). Genes: pyrH (SAMN05216245_10268, A0A1I1YBF2)
  UMP + ATP = UDP + ADP [RHEA:24400]

Sub-pathway: CTP from UDP
Step 2 of 2: CTP synthase (glutamine hydrolyzing) (EC 6.3.4.2). Genes: pyrG (SAMN05216245_11812, A0A1I2D9F3)
  UTP + L-glutamine + ATP + H2O = CTP + L-glutamate + ADP + phosphate + 2 H(+) [RHEA:26426]
  L-glutamine + H2O = L-glutamate + NH4(+) [RHEA:15889]
  UTP + NH4(+) + ATP = CTP + ADP + phosphate + 2 H(+) [RHEA:16597]

Pathway: CTP biosynthesis via de novo pathway (pyrimidine metabolism) in Succiniclasticum ruminis DSM 9236.
